EMBL GEMs Sulfuricella denitrificans skB26: Amino acids and related molecules
Organism: Sulfuricella denitrificans skB26
6 reactions and 3 genes.
The model file names no subsystems; reactions are grouped by the subsystem or pathway that their identifiers have in BiGG, VMH, KEGG or MetaCyc, so a group may be only a fragment of its pathway.

- L-Glutamate + 3-(Imidazol-4-yl)-2-oxopropyl phosphate → 2-Oxoglutarate + H+ + L-Histidinol phosphate in the cytosol. Histidinol phosphate transaminase (EC 2.6.1.9), encoded by WP_009206182.1.
- L-Aspartate + 2-keto-4-methylthiobutyrate → L-Methionine + Oxaloacetate in the cytosol. 2 keto 4 methylthiobutyrate transamination, no gene assigned.
- Hydrogen peroxide + L-Methionine → H2O + L methionine R oxide in the cytosol. L methionine R oxide  H2O2, encoded by WP_009207509.1.
- Reduced thioredoxin + L methionine R oxide → H2O + L-Methionine + Oxidized thioredoxin in the cytosol. L methionine R oxide reductase  trdrd, encoded by WP_009207509.1.
- Hydrogen peroxide + L-Methionine → H2O + L Methionine S oxide in the cytosol. L methionine S oxide reductase  H2O2, encoded by WP_009205383.1.
- Reduced thioredoxin + L Methionine S oxide → H2O + L-Methionine + Oxidized thioredoxin in the cytosol. L methionine S oxide reductase  trdrd (EC 1.8.4.13, 1.8.4.14), encoded by WP_009205383.1.

Genes: WP_009206182.1, WP_009207509.1, WP_009205383.1